# CCR1
Organism: Pan troglodytes

Ligands in cell-cell communication lists:
1. CCL14: listed by ConnectomeDB2025; inferred from the human pair; PMID 11085751, 9687537
2. CCL15: listed by ConnectomeDB2025; inferred from the human pair; PMID 9346309
3. CCL16: listed by ConnectomeDB2025; inferred from the human pair; PMID 10910894, 11470772
4. CCL2: listed by ConnectomeDB2025; inferred from the human pair; PMID 7679328
5. CCL23: listed by ConnectomeDB2025; inferred from the human pair; PMID 10660125, 12381680, 9558365, 9886417
6. CCL26: listed by ConnectomeDB2025; inferred from the human pair; PMID 15039444
7. CCL3 (C-C motif chemokine 3): listed by ConnectomeDB2025; inferred from the human pair; PMID 11170631, 12381680, 9624164
8. CCL4: listed by ConnectomeDB2025; inferred from the human pair; PMID 12381680
9. CCL5: listed by ConnectomeDB2025; inferred from the human pair; PMID 11116158, 12270118, 14637022, 9289016, 9624164
10. CCL7: listed by ConnectomeDB2025; inferred from the human pair; PMID 7545673, 8530354
11. CCL8: listed by ConnectomeDB2025; inferred from the human pair; PMID 9115216
12. PF4: listed by ConnectomeDB2025; inferred from the human pair; PMID 29930254